Organism: Histidinibacterium lentulum. Proteins placed by automatic annotation (unreviewed entries).

Sub-pathway: sulfite from sulfate
Step 1 of 3: sulfate adenylyltransferase (EC 2.7.7.4); adenylyl-sulfate kinase (EC 2.7.1.25). Genes: cysC (EAT49_15425, A0A3N2QUW6)
  sulfate + ATP + H(+) = adenosine 5'-phosphosulfate + diphosphate [RHEA:18133]
  adenosine 5'-phosphosulfate + ATP = 3'-phosphoadenylyl sulfate + ADP + H(+) [RHEA:24152]

Pathway: hydrogen sulfide biosynthesis (sulfur metabolism) in Histidinibacterium lentulum.
